Pyrimidine metabolism - Sphingobacterium mizutaii
KEGG pathway smiz00240
Organism: Sphingobacterium mizutaii (Prokaryotes > Bacteria > Bacteroidota > Sphingobacterium)
The steps and any description are KEGG's general ones. This genome's genes are matched to them by orthology.
Only part of this genome's gene assignments is listed here.
Class: Metabolism > Nucleotide metabolism

[Pyrimidine ribonucleotide biosynthesis, UMP => UDP/UTP,CDP/CTP (module M00052, complete in this genome)]
1. UMP <=> UDP. ATP + UMP <=> ADP + UDP (R00158, EC 2.7.4.22). Catalysed by uridylate kinase: pyrH (4412673_00692).
2. UDP <=> UTP. ATP + UDP <=> ADP + UTP (R00156, EC 2.7.4.6). Catalysed by nucleoside-diphosphate kinase: ndk (4412673_03745).
3. UTP => CTP. ATP + UTP + Ammonia <=> ADP + Orthophosphate + CTP (R00571, EC 6.3.4.2). Catalysed by CTP synthase: pyrG (4412673_00906). Alternatively: ATP + UTP + L-Glutamine + H2O <=> ADP + Orthophosphate + CTP + L-Glutamate (R00573, EC 6.3.4.2). Catalysed by CTP synthase: pyrG.
4. CTP <=> CDP. ATP + CDP <=> ADP + CTP (R00570, EC 2.7.4.6). Catalysed by nucleoside-diphosphate kinase: ndk.

[Deoxyribonucleotide biosynthesis, ADP/GDP/CDP/UDP => dATP/dGTP/dCTP/dUTP (module M00053, complete in this genome)]
1. ADP => dADP. dADP + Thioredoxin disulfide + H2O <=> Thioredoxin + ADP (R02017, EC 1.17.4.1). Catalysed by ribonucleoside-diphosphate reductase alpha chain: nrdE2 (4412673_03282); ribonucleoside-diphosphate reductase beta chain: nrdF2 (4412673_03283).
2. dADP => dATP. ATP + dADP <=> ADP + dATP (R01137, EC 2.7.4.6). Catalysed by nucleoside-diphosphate kinase: ndk.
3. New starting compound: GDP => dGDP. dGDP + Thioredoxin disulfide + H2O <=> GDP + Thioredoxin (R02019, EC 1.17.4.1). Catalysed by ribonucleoside-diphosphate reductase alpha chain: nrdE2; ribonucleoside-diphosphate reductase beta chain: nrdF2.
4. dGDP => dGTP. ATP + dGDP <=> ADP + dGTP (R01857, EC 2.7.4.6). Catalysed by nucleoside-diphosphate kinase: ndk.
5. New starting compound: CDP => dCDP. dCDP + Thioredoxin disulfide + H2O <=> Thioredoxin + CDP (R02024, EC 1.17.4.1). Catalysed by ribonucleoside-diphosphate reductase alpha chain: nrdE2; ribonucleoside-diphosphate reductase beta chain: nrdF2.
6. dCDP <=> dCTP. ATP + dCDP <=> ADP + dCTP (R02326, EC 2.7.4.6). Catalysed by nucleoside-diphosphate kinase: ndk.
7. New starting compound: UDP => dUDP. dUDP + Thioredoxin disulfide + H2O <=> Thioredoxin + UDP (R02018, EC 1.17.4.1). Catalysed by ribonucleoside-diphosphate reductase alpha chain: nrdE2; ribonucleoside-diphosphate reductase beta chain: nrdF2.
8. dUDP <=> dUTP. ATP + dUDP <=> ADP + dUTP (R02331, EC 2.7.4.6). Catalysed by nucleoside-diphosphate kinase: ndk.

[De novo pyrimidine biosynthesis, glutamine (+ PRPP) => UMP (module M00051, partly present)]
1. L-Glutamine => Carbamoyl phosphate. 2 ATP + L-Glutamine + HCO3- + H2O <=> 2 ADP + Orthophosphate + L-Glutamate + Carbamoyl phosphate (R00575, EC 6.3.5.5). Catalysed by carbamoyl-phosphate synthase large subunit: carB (4412673_03420); carbamoyl-phosphate synthase small subunit: carA (4412673_01059).
2. Carbamoyl phosphate => N-Carbamoyl-L-aspartate. Carbamoyl phosphate + L-Aspartate <=> Orthophosphate + N-Carbamoyl-L-aspartate (R01397, EC 2.1.3.2). Catalysed by aspartate carbamoyltransferase catalytic subunit: pyrB (4412673_03206).
3. N-Carbamoyl-L-aspartate <=> (S)-Dihydroorotate. (S)-Dihydroorotate + H2O <=> N-Carbamoyl-L-aspartate (R01993, EC 3.5.2.3). Catalysed by dihydroorotase: pyrC_1 (4412673_00935), pyrC_2 (4412673_01511).
4. (S)-Dihydroorotate <=> Orotate. (S)-Dihydroorotate + Quinone <=> Orotate + Hydroquinone (R01868, EC 1.3.5.2). Catalysed by dihydroorotate dehydrogenase: pyrD (4412673_02704).
5. Orotate + 5-Phospho-alpha-D-ribose 1-diphosphate <=> Orotidine 5'-phosphate. Orotidine 5'-phosphate + Diphosphate <=> Orotate + 5-Phospho-alpha-D-ribose 1-diphosphate (R01870, EC 2.4.2.10). Catalysed by orotate phosphoribosyltransferase: pyrE (4412673_01800).
6. Orotidine 5'-phosphate => UMP. Orotidine 5'-phosphate <=> UMP + CO2 (R00965, EC 4.1.1.23). Catalysed by orotidine-5'-phosphate decarboxylase: 4412673_02828.

[Pyrimidine deoxyribonucleotide biosynthesis, UDP => dTTP (module M00938, partly present)]
1. UDP => dUDP. Reaction R02018 (nrdE2, nrdF2), as in step 7 of module M00053.
2. dUDP <=> dUTP. Reaction R02331 (ndk), as in step 8 of module M00053.
3. dUTP => dUMP. Reaction R02100.
4. dUMP => dTMP. dUMP + 5,10-Methylenetetrahydrofolate <=> Dihydrofolate + dTMP (R02101, EC 2.1.1.45). Catalysed by thymidylate synthase: thyA (4412673_01135).
5. dTMP => dTDP. Reaction R02094.
6. dTDP <=> dTTP. ATP + dTDP <=> ADP + dTTP (R02093, EC 2.7.4.6). Catalysed by nucleoside-diphosphate kinase: ndk.

[Further reactions]
3-Oxopropanoate => 3-Hydroxypropanoate. 3-Hydroxypropanoate + NADP+ <=> 3-Oxopropanoate + NADPH + H+ (R09289, EC 1.1.1.-). Catalysed by 3-hydroxy acid dehydrogenase / malonic semialdehyde reductase: ydfG (4412673_03005).
Uracil => UMP. UMP + Diphosphate <=> Uracil + 5-Phospho-alpha-D-ribose 1-diphosphate (R00966, EC 2.4.2.9). Catalysed by uracil phosphoribosyltransferase: upp (4412673_03410); pyrimidine operon attenuation protein / uracil phosphoribosyltransferase: pyrR_1 (4412673_00887), pyrR_2 (4412673_03207).
UMP => Uridine. UMP + H2O <=> Uridine + Orthophosphate (R00963, EC 3.1.3.5). Catalysed by 5'-nucleotidase: yfkN_2 (4412673_02793); 5'/3'-nucleotidase: surE (4412673_00015).
Uridine => UMP. ATP + Uridine <=> ADP + UMP (R00964, EC 2.7.1.48). Catalysed by uridine kinase: udk (4412673_01083).
Uridine => UMP. UTP + Uridine <=> UDP + UMP (R00967). Catalysed by uridine kinase: udk.
Uridine => UMP. GTP + Uridine <=> GDP + UMP (R00968, EC 2.7.1.48). Catalysed by uridine kinase: udk.
Uridine => UMP. ITP + Uridine <=> IDP + UMP (R00970). Catalysed by uridine kinase: udk.
Uridine <=> Uracil. Uridine + Orthophosphate <=> Uracil + alpha-D-Ribose 1-phosphate (R01876, EC 2.4.2.3). Catalysed by uridine phosphorylase: udp (4412673_02983).
Uridine => UMP. dGTP + Uridine <=> dGDP + UMP (R01880). Catalysed by uridine kinase: udk.
Uridine => UMP. dTTP + Uridine <=> dTDP + UMP (R02097). Catalysed by uridine kinase: udk.
Uridine => UMP. dCTP + Uridine <=> dCDP + UMP (R02327). Catalysed by uridine kinase: udk.
Uridine => UMP. dUTP + Uridine <=> dUDP + UMP (R02332). Catalysed by uridine kinase: udk.
dUMP => Deoxyuridine. dUMP + H2O <=> Deoxyuridine + Orthophosphate (R02102, EC 3.1.3.5). Catalysed by 5'-nucleotidase: yfkN_2; 5'/3'-nucleotidase: surE.
Deoxyuridine => dUMP. ATP + Deoxyuridine <=> ADP + dUMP (R02099, EC 2.7.1.21). Catalysed by thymidine kinase: tdk (4412673_03054).
Deoxyuridine <=> Uracil. Deoxyuridine + Orthophosphate <=> Uracil + 2-Deoxy-D-ribose 1-phosphate (R02484, EC 2.4.2.3). Catalysed by uridine phosphorylase: udp.
dTMP => Thymidine. dTMP + H2O <=> Thymidine + Orthophosphate (R01569, EC 3.1.3.5). Catalysed by 5'-nucleotidase: yfkN_2; 5'/3'-nucleotidase: surE.
Thymidine => dTMP. ATP + Thymidine <=> ADP + dTMP (R01567, EC 2.7.1.21). Catalysed by thymidine kinase: tdk.
dTTP => dTMP. dTTP + H2O <=> dTMP + Diphosphate (R11323, EC 3.6.1.-). Catalysed by nucleoside triphosphate pyrophosphatase: maf (4412673_00651).
UTP => UMP. UTP + H2O <=> UMP + Diphosphate (R00662, EC 3.6.1.-). Catalysed by nucleoside triphosphate pyrophosphatase: maf.
UTP => dUTP. UTP + Formate <=> dUTP + CO2 + H2O (R11635, EC 1.1.98.6). Catalysed by ribonucleoside-triphosphate reductase (formate): nrdD (4412673_03616).
CTP => CMP. CTP + H2O <=> CMP + Diphosphate (R00515, EC 3.6.1.-). Catalysed by nucleoside triphosphate pyrophosphatase: maf.
Cytidine => CMP. ATP + Cytidine <=> ADP + CMP (R00513, EC 2.7.1.48). Catalysed by uridine kinase: udk.
CMP => Cytidine. CMP + H2O <=> Cytidine + Orthophosphate (R00511, EC 3.1.3.5). Catalysed by 5'-nucleotidase: yfkN_2; 5'/3'-nucleotidase: surE.
Cytidine => CMP. UTP + Cytidine <=> UDP + CMP (R00516). Catalysed by uridine kinase: udk.
CMP <=> CDP. ATP + CMP <=> ADP + CDP (R00512, EC 2.7.4.25). Catalysed by CMP/dCMP kinase: cmk (4412673_02175).
dCMP => Deoxycytidine. dCMP + H2O <=> Deoxycytidine + Orthophosphate (R01664, EC 3.1.3.5). Catalysed by 5'-nucleotidase: yfkN_2; 5'/3'-nucleotidase: surE.
Deoxycytidine => dCMP. ATP + Deoxycytidine <=> ADP + dCMP (R01666, EC 2.7.1.74). Catalysed by deoxyadenosine/deoxycytidine kinase: dck (4412673_02023).
dCMP <=> dCDP. ATP + dCMP <=> ADP + dCDP (R01665, EC 2.7.4.25). Catalysed by CMP/dCMP kinase: cmk.
2'-Deoxy-5-hydroxymethylcytidine-5'-diphosphate => 2'-Deoxy-5-hydroxymethylcytidine-5'-triphosphate. 2'-Deoxy-5-hydroxymethylcytidine-5'-diphosphate + ATP <=> 2'-Deoxy-5-hydroxymethylcytidine-5'-triphosphate + ADP (R00139, EC 2.7.4.6). Catalysed by nucleoside-diphosphate kinase: ndk.
dCTP => dUTP. dCTP + H2O <=> dUTP + Ammonia (R02325, EC 3.5.4.13). Catalysed by dCTP deaminase: dcd (4412673_03858).
Cytidine => CMP. GTP + Cytidine <=> GDP + CMP (R00517, EC 2.7.1.48). Catalysed by uridine kinase: udk.
Cytidine => CMP. dATP + Cytidine <=> dADP + CMP (R01548). Catalysed by uridine kinase: udk.
Cytidine => CMP. dGTP + Cytidine <=> dGDP + CMP (R02091). Catalysed by uridine kinase: udk.
Cytidine => CMP. dCTP + Cytidine <=> dCDP + CMP (R02371). Catalysed by uridine kinase: udk.
Cytidine => CMP. dUTP + Cytidine <=> dUDP + CMP (R02372). Catalysed by uridine kinase: udk.
CTP => dCTP. CTP + Formate <=> dCTP + CO2 + H2O (R11636, EC 1.1.98.6). Catalysed by ribonucleoside-triphosphate reductase (formate): nrdD.
3'-UMP => Uridine. 3'-UMP + H2O <=> Uridine + Orthophosphate (R01877, EC 3.1.3.6). Catalysed by 5'/3'-nucleotidase: surE.
3'-CMP => Cytidine. 3'-CMP + H2O <=> Cytidine + Orthophosphate (R02370, EC 3.1.3.6). Catalysed by 5'/3'-nucleotidase: surE.

[Modules complete in this genome]
Pyrimidine ribonucleotide biosynthesis, UMP => UDP/UTP,CDP/CTP (M00052)
Deoxyribonucleotide biosynthesis, ADP/GDP/CDP/UDP => dATP/dGTP/dCTP/dUTP (M00053)
